# Tyrosine metabolism - Vreelandella aquamarina Althf1
KEGG pathway haxi00350
Organism: Vreelandella aquamarina Althf1 (Prokaryotes > Bacteria > other Gammaproteobacteria > Vreelandella)
Genes are placed on KEGG's reference pathway by orthology. The organism may not use every step.
Class: Metabolism > Amino acid metabolism

Reactions:
  L-Tyrosine <=> 3-(4-Hydroxyphenyl)pyruvate. L-Tyrosine + 2-Oxoglutarate <=> 3-(4-Hydroxyphenyl)pyruvate + L-Glutamate (R00734, EC 2.6.1.9). Catalysed by histidinol-phosphate aminotransferase: HAALTHF_54840n, hisC (HAALTHF_17980n).
  Succinate semialdehyde => Succinate. Succinate semialdehyde + NAD+ + H2O <=> Succinate + NADH + H+ (R00713, EC 1.2.1.16). Catalysed by succinate-semialdehyde dehydrogenase / glutarate-semialdehyde dehydrogenase: HAALTHF_24150n, gabD_2 (HAALTHF_24200n), HAALTHF_39790n.
  Succinate semialdehyde => Succinate. Succinate semialdehyde + NADP+ + H2O <=> Succinate + NADPH + H+ (R00714, EC 1.2.1.16, 1.2.1.79). Catalysed by succinate-semialdehyde dehydrogenase / glutarate-semialdehyde dehydrogenase: HAALTHF_24150n, gabD_2, HAALTHF_39790n.
  3,4-Dihydroxyphenylethyleneglycol <=> 3,4-Dihydroxymandelaldehyde. 3,4-Dihydroxyphenylethyleneglycol + NAD+ <=> 3,4-Dihydroxymandelaldehyde + NADH + H+ (R04880, EC 1.1.1.1). Catalysed by alcohol dehydrogenase: HAALTHF_10520n; S-(hydroxymethyl)glutathione dehydrogenase / alcohol dehydrogenase: HAALTHF_22800n; alcohol dehydrogenase, propanol-preferring: HAALTHF_21050n.
